Thiazole Biosynthesis I (SMP0471130)

Organism: Parabacteroides sp. D13
Category: Metabolite Pathway / Metabolic
Propagated by homology from SMP0002055

Summary:
This pathway demonstrate the biosynthesis of thiazole moiety in E.coli K-12 strain and Salmonella enterica serovar Typhimurium. L-Tyrosine is generated from tyrosine biosynthesis. With S-Adenosylmethionine and NADPH, L-Tyrosine can be catalyzed into four different small molecules: 4-methylcatechol, dehydroglycine, 5'-deoxyadenosine and L-methionine as well as NADP by dehydroglycine synthase (encoded by thiH gene). Meanwhile, 1-deoxyxylulose-5-phosphate synthase (encoded by dxs gene) catalyzes pyruvic acid and D-Glyceraldehyde 3-phosphate into 1-Deoxy-D-xylulose 5-phosphate. The final reaction of the pathway is facilitated by thiazole synthase (encoded by thiG and thiH), which require a thiocarboxy-[ThiS-Protein], 1-deoxy-D-xylulose 5-phosphate and 2-iminoacetate to form 2-((2R,5Z)-2-Carboxy-4-methylthiazol-5(2H)-ylidene)ethyl phosphate for Thiamin Diphosphate Biosynthesis, as well as a ThiS sulfur-carrier protein and water.

Genes in the diagram:
HMPREF0619_01078

Compounds and other labels in the diagram:
NADP; NADPH